Pathway: Phenylalanine, tyrosine and tryptophan biosynthesis - Eubacterium eligens
KEGG pathway eel00400
Organism: Eubacterium eligens (Prokaryotes > Bacteria > Clostridia > Lachnospira)
Derived from the reference map by orthology, which does not show that the pathway is active here.
Class: Metabolism > Amino acid metabolism

[Tryptophan biosynthesis, chorismate => tryptophan (module M00023, complete in this genome)]
1) Chorismate => Anthranilate. Chorismate + Ammonia <=> Anthranilate + Pyruvate + H2O (R00985, EC 4.1.3.27). Catalysed by anthranilate synthase component I: EUBELI_01306; anthranilate synthase component II: EUBELI_01305. Alternatively: Chorismate + L-Glutamine <=> Anthranilate + Pyruvate + L-Glutamate (R00986, EC 4.1.3.27). Catalysed by anthranilate synthase component I: EUBELI_01306; anthranilate synthase component II: EUBELI_01305.
2) Anthranilate <=> N-(5-Phospho-D-ribosyl)anthranilate. N-(5-Phospho-D-ribosyl)anthranilate + Diphosphate <=> Anthranilate + 5-Phospho-alpha-D-ribose 1-diphosphate (R01073, EC 2.4.2.18). Catalysed by anthranilate phosphoribosyltransferase: EUBELI_01277.
3) N-(5-Phospho-D-ribosyl)anthranilate <=> 1-(2-Carboxyphenylamino)-1-deoxy-D-ribulose 5-phosphate (R03509, EC 5.3.1.24). Catalysed by phosphoribosylanthranilate isomerase: EUBELI_01303.
4) 1-(2-Carboxyphenylamino)-1-deoxy-D-ribulose 5-phosphate <=> Indoleglycerol phosphate. 1-(2-Carboxyphenylamino)-1-deoxy-D-ribulose 5-phosphate <=> Indoleglycerol phosphate + CO2 + H2O (R03508, EC 4.1.1.48). Catalysed by indole-3-glycerol phosphate synthase: EUBELI_01304.
5) Indoleglycerol phosphate <=> L-Tryptophan. L-Serine + Indoleglycerol phosphate <=> L-Tryptophan + D-Glyceraldehyde 3-phosphate + H2O (R02722, EC 4.2.1.20). Catalysed by tryptophan synthase alpha chain: EUBELI_01301; tryptophan synthase beta chain: EUBELI_01302.

[Shikimate pathway, phosphoenolpyruvate + erythrose-4P => chorismate (module M00022, partly present)]
1) Phosphoenolpyruvate + D-Erythrose 4-phosphate => 2-Dehydro-3-deoxy-D-arabino-heptonate 7-phosphate. Phosphoenolpyruvate + D-Erythrose 4-phosphate + H2O <=> 2-Dehydro-3-deoxy-D-arabino-heptonate 7-phosphate + Orthophosphate (R01826, EC 2.5.1.54). Catalysed by 3-deoxy-7-phosphoheptulonate synthase: EUBELI_01114.
2) 2-Dehydro-3-deoxy-D-arabino-heptonate 7-phosphate => 3-Dehydroquinate. 2-Dehydro-3-deoxy-D-arabino-heptonate 7-phosphate <=> 3-Dehydroquinate + Orthophosphate (R03083, EC 4.2.3.4). Catalysed by 3-dehydroquinate synthase: EUBELI_01151.
3) 3-Dehydroquinate <=> 3-Dehydroshikimate. 3-Dehydroquinate <=> 3-Dehydroshikimate + H2O (R03084, EC 4.2.1.10). Catalysed by 3-dehydroquinate dehydratase II: EUBELI_01325.
4) 3-Dehydroshikimate <=> Shikimate. Reaction R02413. No gene is listed for this step.
5) Shikimate => Shikimate 3-phosphate. ATP + Shikimate <=> ADP + Shikimate 3-phosphate (R02412, EC 2.7.1.71). Catalysed by shikimate kinase: EUBELI_00502, EUBELI_01326.
6) Shikimate 3-phosphate <=> 5-O-(1-Carboxyvinyl)-3-phosphoshikimate. Phosphoenolpyruvate + Shikimate 3-phosphate <=> Orthophosphate + 5-O-(1-Carboxyvinyl)-3-phosphoshikimate (R03460, EC 2.5.1.19). Catalysed by 3-phosphoshikimate 1-carboxyvinyltransferase: EUBELI_00357.
7) 5-O-(1-Carboxyvinyl)-3-phosphoshikimate => Chorismate. 5-O-(1-Carboxyvinyl)-3-phosphoshikimate <=> Chorismate + Orthophosphate (R01714, EC 4.2.3.5). Catalysed by chorismate synthase: EUBELI_00758.

[Phenylalanine biosynthesis, chorismate => phenylpyruvate => phenylalanine (module M00024, partly present)]
1) Chorismate <=> Prephenate (R01715, EC 5.4.99.5). Catalysed by chorismate mutase: EUBELI_00369; chorismate mutase / prephenate dehydratase: EUBELI_20426.
2) Prephenate => Phenylpyruvate. Prephenate <=> Phenylpyruvate + H2O + CO2 (R01373, EC 4.2.1.51). Catalysed by chorismate mutase / prephenate dehydratase: EUBELI_20426.
3) Phenylpyruvate <=> L-Phenylalanine. L-Phenylalanine + 2-Oxoglutarate <=> Phenylpyruvate + L-Glutamate (R00694, EC 2.6.1.1, 2.6.1.9). Catalysed by histidinol-phosphate aminotransferase: EUBELI_00629; aspartate aminotransferase: EUBELI_00628.

[Tyrosine biosynthesis, chorismate => HPP => tyrosine (module M00025, partly present)]
1) Chorismate <=> Prephenate. Reaction R01715 (EUBELI_00369, EUBELI_20426), as in step 1 of module M00024.
2) Prephenate <=> 3-(4-Hydroxyphenyl)pyruvate. Prephenate + NAD+ <=> 3-(4-Hydroxyphenyl)pyruvate + CO2 + NADH + H+ (R01728, EC 1.3.1.12). Catalysed by prephenate dehydrogenase: EUBELI_00680.
3) 3-(4-Hydroxyphenyl)pyruvate <=> L-Tyrosine. L-Tyrosine + 2-Oxoglutarate <=> 3-(4-Hydroxyphenyl)pyruvate + L-Glutamate (R00734, EC 2.6.1.1, 2.6.1.9). Catalysed by histidinol-phosphate aminotransferase: EUBELI_00629; aspartate aminotransferase: EUBELI_00628.

[Further reactions]
  L-Arogenate => L-Phenylalanine. L-Arogenate <=> L-Phenylalanine + H2O + CO2 (R00691, EC 4.2.1.51). Catalysed by chorismate mutase / prephenate dehydratase: EUBELI_20426.
  Indoleglycerol phosphate <=> Indole. Indoleglycerol phosphate <=> Indole + D-Glyceraldehyde 3-phosphate (R02340, EC 4.2.1.20). Catalysed by tryptophan synthase alpha chain: EUBELI_01301; tryptophan synthase beta chain: EUBELI_01302.
  Indole => L-Tryptophan. L-Serine + Indole <=> L-Tryptophan + H2O (R00674, EC 4.2.1.20). Catalysed by tryptophan synthase alpha chain: EUBELI_01301; tryptophan synthase beta chain: EUBELI_01302.

[Modules complete in this genome]
  Tryptophan biosynthesis, chorismate => tryptophan (M00023)
